Organism: Lonicera japonica
Source: MapMan bin assignment (PLAZA 5.0)

Genes assigned to this bin (1):
- Lj5C21G6

MapMan bin: RNA biosynthesis > RNA polymerase II-dependent transcription > transcription termination > helicase (SEN1)
Identifier: 15.3.6.1
Parent bin: RNA biosynthesis > RNA polymerase II-dependent transcription > transcription termination
